EMBL GEMs Microbulbifer agarilyticus GP101: Membrane Lipid Metabolism
Organism: Microbulbifer agarilyticus GP101
51 reactions and 30 genes.
The model file names no subsystems; reactions are grouped by the subsystem or pathway that their identifiers have in BiGG, VMH, KEGG or MetaCyc, so a group may be only a fragment of its pathway.

1. Acyl-CoA dehydrogenase (butanoyl-CoA) (ACOAD1f), EC 1.3.99.3
   Butanoyl-CoA + FAD ⇌ Crotonoyl-CoA + FADH2  (cytosol)
   Genes: WP_077402518.1 or WP_077403572.1 or WP_077403881.1 or WP_077404756.1 or WP_077404767.1 or WP_077404864.1 or WP_077405703.1

2. 3-hydroxyacyl-CoA dehydratase (3-hydroxybutanoyl-CoA) (ECOAH1), EC 4.2.1.55
   (S)-3-Hydroxybutanoyl-CoA ⇌ Crotonoyl-CoA + H2O  (cytosol)
   Genes: WP_077402141.1 or WP_077402613.1 or WP_077403439.1 or WP_077404190.1 or WP_077404759.1 or WP_077406378.1

3. Acyl-CoA dehydrogenase (hexanoyl-CoA) (ACOAD2f), EC 1.3.99.3
   FAD + Hexanoyl-CoA (n-C6:0CoA) ⇌ FADH2 + Trans-Hex-2-enoyl-CoA  (cytosol)
   Genes: WP_077402518.1 or WP_077403572.1 or WP_077403881.1 or WP_077404756.1 or WP_077404767.1 or WP_077404864.1 or WP_077405703.1

4. 3-hydroxyacyl-CoA dehydratase (3-hydroxyhexanoyl-CoA) (ECOAH2), EC 4.2.1.74
   (S)-3-Hydroxyhexanoyl-CoA ⇌ H2O + Trans-Hex-2-enoyl-CoA  (cytosol)
   Genes: WP_077402141.1 or WP_077402613.1 or WP_077403439.1 or WP_077404190.1 or WP_077404759.1 or WP_077406378.1

5. Acyl-CoA dehydrogenase (octanoyl-CoA) (ACOAD3f), EC 1.3.99.3
   FAD + Octanoyl-CoA (n-C8:0CoA) ⇌ FADH2 + Trans-Oct-2-enoyl-CoA  (cytosol)
   Genes: WP_077402518.1 or WP_077403572.1 or WP_077403881.1 or WP_077404756.1 or WP_077404767.1 or WP_077404864.1 or WP_077405703.1

6. 3-hydroxyacyl-CoA dehydratase (3-hydroxyoctanoyl-CoA) (ECOAH3), EC 4.2.1.74
   (S)-3-Hydroxyoctanoyl-CoA ⇌ H2O + Trans-Oct-2-enoyl-CoA  (cytosol)
   Genes: WP_077402141.1 or WP_077402613.1 or WP_077403439.1 or WP_077404190.1 or WP_077404759.1 or WP_077406378.1

7. Acyl-CoA dehydrogenase (dodecanoyl-CoA) (ACOAD5f), EC 1.3.99.3
   Dodecanoyl-CoA (n-C12:0CoA) + FAD → Trans-Dodec-2-enoyl-CoA + FADH2  (cytosol)
   Genes: WP_077402518.1 or WP_077403572.1 or WP_077403881.1 or WP_077404756.1 or WP_077404767.1 or WP_077404864.1 or WP_077405703.1

8. 3-hydroxyacyl-CoA dehydratase (3-hydroxydodecanoyl-CoA) (ECOAH5), EC 4.2.1.74
   (S)-3-Hydroxydodecanoyl-CoA ⇌ Trans-Dodec-2-enoyl-CoA + H2O  (cytosol)
   Genes: WP_077402141.1 or WP_077402613.1 or WP_077403439.1 or WP_077404190.1 or WP_077406378.1

9. Acyl-CoA dehydrogenase (tetradecanoyl-CoA) (ACOAD6f), EC 1.3.99.3
   FAD + Tetradecanoyl-CoA (n-C14:0CoA) ⇌ FADH2 + Trans-Tetradec-2-enoyl-CoA  (cytosol)
   Genes: WP_077402518.1 or WP_077403572.1 or WP_077403881.1 or WP_077404756.1 or WP_077404767.1 or WP_077404864.1 or WP_077405703.1

10. 3-cis-2-trans-enoyl-CoA isomerase (CTECOAI6), EC 5.3.3.8
   Tetradecenoyl-CoA (n-C14:1CoA) ⇌ Trans-Tetradec-2-enoyl-CoA  (cytosol)
   Genes: WP_077399699.1 or WP_077402141.1 or WP_077402613.1 or WP_077403439.1 or WP_077404190.1 or WP_077406378.1

11. 3-hydroxyacyl-CoA dehydratase (3-hydroxytetradecanoyl-CoA) (ECOAH6), EC 4.2.1.74
   (S)-3-Hydroxytetradecanoyl-CoA ⇌ H2O + Trans-Tetradec-2-enoyl-CoA  (cytosol)
   Genes: WP_077402141.1 or WP_077402613.1 or WP_077403439.1 or WP_077404190.1 or WP_077404759.1 or WP_077406378.1

12. Acyl-CoA dehydrogenase (octadecanoyl-CoA) (ACOAD8f)
   FAD + Stearoyl-CoA (n-C18:0CoA) ⇌ FADH2 + Trans-Octadec-2-enoyl-CoA  (cytosol)
   Genes: WP_077402518.1 or WP_077403572.1 or WP_077403881.1 or WP_077404756.1 or WP_077404767.1 or WP_077404864.1 or WP_077405703.1

13. 3-cis-2-trans-enoyl-CoA isomerase (CTECOAI8), EC 5.3.3.8
   Octadecenoyl-CoA (n-C18:1CoA) ⇌ Trans-Octadec-2-enoyl-CoA  (cytosol)
   Genes: WP_077399699.1 or WP_077402141.1 or WP_077402613.1 or WP_077403439.1 or WP_077404190.1 or WP_077406378.1

14. 3-hydroxyacyl-CoA dehydratase (3-hydroxyoctadecanoyl-CoA) (ECOAH8), EC 4.2.1.134
   (S)-3-Hydroxyoctadecanoyl-CoA ⇌ H2O + Trans-Octadec-2-enoyl-CoA  (cytosol)
   Genes: WP_077402141.1 or WP_077402613.1 or WP_077403439.1 or WP_077404190.1 or WP_077406378.1

15. 3-cis-2-trans-enoyl-CoA isomerase (CTECOAI7), EC 5.3.3.8
   Hexadecenoyl-CoA (n-C16:1CoA) ⇌ Trans-Hexadec-2-enoyl-CoA  (cytosol)
   Genes: WP_077399699.1 or WP_077402141.1 or WP_077402613.1 or WP_077403439.1 or WP_077404190.1 or WP_077406378.1

16. Acyl-CoA dehydrogenase (hexadecanoyl-CoA) (ACOAD7f), EC 1.3.99.3
   FAD + Palmitoyl-CoA (n-C16:0CoA) ⇌ FADH2 + Trans-Hexadec-2-enoyl-CoA  (cytosol)
   Genes: WP_077402518.1 or WP_077403572.1 or WP_077403881.1 or WP_077404756.1 or WP_077404767.1 or WP_077404864.1 or WP_077405703.1

17. 3-hydroxyacyl-CoA dehydratase (3-hydroxyhexadecanoyl-CoA) (ECOAH7), EC 4.2.1.74
   (S)-3-Hydroxyhexadecanoyl-CoA ⇌ H2O + Trans-Hexadec-2-enoyl-CoA  (cytosol)
   Genes: WP_077402141.1 or WP_077402613.1 or WP_077403439.1 or WP_077404190.1 or WP_077404759.1 or WP_077406378.1

18. Acetyl-CoA C-acetyltransferase (ACACT1r), EC 2.3.1.9
   2 Acetyl-CoA ⇌ Acetoacetyl-CoA + CoA  (cytosol)
   Genes: WP_077404828.1 or WP_077404898.1

19. 3-hydroxyacyl-CoA dehydrogenase (acetoacetyl-CoA) (HACD1), EC 1.1.1.35
   Acetoacetyl-CoA + H+ + NADH ⇌ (S)-3-Hydroxybutanoyl-CoA + NAD+  (cytosol)
   Genes: WP_077402613.1

20. 3-hydroxyacyl-CoA dehydrogenase (acetoacetyl-CoA) (HACD1i), EC 1.1.1.35
   (S)-3-Hydroxybutanoyl-CoA + NAD+ → Acetoacetyl-CoA + H+ + NADH  (cytosol)
   Genes: WP_077399699.1 or WP_077402613.1 or WP_077404889.1

21. 3-ketoacyl-CoA thiolase (KAT1), EC 2.3.1.9
   Acetoacetyl-CoA + CoA → 2 Acetyl-CoA  (cytosol)
   Genes: WP_010132868.1 or WP_077405930.1

22. Acetyl-CoA C-acyltransferase (butanoyl-CoA) (r) (ACACT2r), EC 2.3.1.9
   Acetyl-CoA + Butanoyl-CoA ⇌ 3-Oxohexanoyl-CoA + CoA  (cytosol)
   Genes: WP_077404898.1

23. 3-hydroxyacyl-CoA dehydrogenase (3-oxohexanoyl-CoA) (HACD2), EC 1.1.1.35
   3-Oxohexanoyl-CoA + H+ + NADH ⇌ (S)-3-Hydroxyhexanoyl-CoA + NAD+  (cytosol)
   Genes: WP_077402613.1

24. 3-hydroxyacyl-CoA dehydrogenase (3-oxohexanoyl-CoA) (HACD2i), EC 1.1.1.35
   (S)-3-Hydroxyhexanoyl-CoA + NAD+ → 3-Oxohexanoyl-CoA + H+ + NADH  (cytosol)
   Genes: WP_077399699.1 or WP_077402613.1 or WP_077404889.1

25. Acetyl-CoA C-acyltransferase (hexanoyl-CoA) (r) (ACACT3r), EC 2.3.1.9
   Acetyl-CoA + Hexanoyl-CoA (n-C6:0CoA) ⇌ 3-Oxooctanoyl-CoA + CoA  (cytosol)
   Genes: WP_077404898.1

26. 3-hydroxyacyl-CoA dehydrogenase (3-oxooctanoyl-CoA) (HACD3), EC 1.1.1.35
   3-Oxooctanoyl-CoA + H+ + NADH ⇌ (S)-3-Hydroxyoctanoyl-CoA + NAD+  (cytosol)
   Genes: WP_077402613.1

27. 3-hydroxyacyl-CoA dehydrogenase (3-oxooctanoyl-CoA) (HACD3i), EC 1.1.1.35
   (S)-3-Hydroxyoctanoyl-CoA + NAD+ → 3-Oxooctanoyl-CoA + H+ + NADH  (cytosol)
   Genes: WP_077399699.1 or WP_077402613.1 or WP_077404889.1

28. Acetyl-CoA C-acyltransferase (octanoyl-CoA) (r) (ACACT4r), EC 2.3.1.9
   Acetyl-CoA + Octanoyl-CoA (n-C8:0CoA) ⇌ 3-Oxodecanoyl-CoA + CoA  (cytosol)
   Genes: WP_077404898.1

29. 3-hydroxyacyl-CoA dehydrogenase (3-oxodecanoyl-CoA) (HACD4), EC 1.1.1.35
   3-Oxodecanoyl-CoA + H+ + NADH ⇌ (S)-3-Hydroxydecanoyl-CoA + NAD+  (cytosol)
   Genes: WP_077402613.1

30. 3-hydroxyacyl-CoA dehydratase (3-hydroxydecanoyl-CoA) (ECOAH4), EC 4.2.1.74
   (S)-3-Hydroxydecanoyl-CoA ⇌ Trans-Dec-2-enoyl-CoA + H2O  (cytosol)
   Genes: WP_077402141.1 or WP_077402613.1 or WP_077403439.1 or WP_077404190.1 or WP_077404759.1 or WP_077406378.1

31. Acyl-CoA dehydrogenase (decanoyl-CoA) (ACOAD4f), EC 1.3.99.3
   Decanoyl-CoA (n-C10:0CoA) + FAD ⇌ Trans-Dec-2-enoyl-CoA + FADH2  (cytosol)
   Genes: WP_077402518.1 or WP_077403572.1 or WP_077403881.1 or WP_077404756.1 or WP_077404767.1 or WP_077404864.1 or WP_077405703.1

32. 3-hydroxyacyl-CoA dehydrogenase (3-oxodecanoyl-CoA) (HACD4i), EC 1.1.1.35
   (S)-3-Hydroxydecanoyl-CoA + NAD+ → 3-Oxodecanoyl-CoA + H+ + NADH  (cytosol)
   Genes: WP_077399699.1 or WP_077402613.1 or WP_077404889.1

33. Acetyl-CoA C-acyltransferase (dodecanoyl-CoA) (r) (ACACT6r), EC 2.3.1.9
   Acetyl-CoA + Dodecanoyl-CoA (n-C12:0CoA) ⇌ 3-Oxotetradecanoyl-CoA + CoA  (cytosol)
   Genes: WP_077404898.1

34. 3-hydroxyacyl-CoA dehydrogenase (3-oxotetradecanoyl-CoA) (HACD6), EC 1.1.1.35
   3-Oxotetradecanoyl-CoA + H+ + NADH ⇌ (S)-3-Hydroxytetradecanoyl-CoA + NAD+  (cytosol)
   Genes: WP_077402613.1

35. 3-hydroxyacyl-CoA dehydrogenase (3-oxotetradecanoyl-CoA) (HACD6i), EC 1.1.1.35
   (S)-3-Hydroxytetradecanoyl-CoA + NAD+ → 3-Oxotetradecanoyl-CoA + H+ + NADH  (cytosol)
   Genes: WP_077399699.1 or WP_077402613.1 or WP_077404889.1

36. Acetyl-CoA C-acyltransferase (tetradecanoyl-CoA) (r) (ACACT7r), EC 2.3.1.9
   Acetyl-CoA + Tetradecanoyl-CoA (n-C14:0CoA) ⇌ 3-Oxohexadecanoyl-CoA + CoA  (cytosol)
   Genes: WP_077404898.1

37. 3-hydroxyacyl-CoA dehydrogenase (3-oxohexadecanoyl-CoA) (HACD7), EC 1.1.1.35
   3-Oxohexadecanoyl-CoA + H+ + NADH ⇌ (S)-3-Hydroxyhexadecanoyl-CoA + NAD+  (cytosol)
   Genes: WP_077402613.1

38. 3-hydroxyacyl-CoA dehydrogenase (3-oxohexadecanoyl-CoA) (HACD7i), EC 1.1.1.35
   (S)-3-Hydroxyhexadecanoyl-CoA + NAD+ → 3-Oxohexadecanoyl-CoA + H+ + NADH  (cytosol)
   Genes: WP_077399699.1 or WP_077402613.1 or WP_077404889.1

39. Acetyl-CoA acyltransferase (hexadecanoyl-CoA), (r) (ACACT8r)
   3-Oxooctadecanoyl-CoA + CoA ⇌ Acetyl-CoA + Palmitoyl-CoA (n-C16:0CoA)  (cytosol)
   Genes: WP_077404898.1

40. Acetyl-CoA carboxylase (ACCOAC), EC 6.4.1.2
   Acetyl-CoA + ATP + Bicarbonate → ADP + H+ + Malonyl-CoA + Phosphate  (cytosol)
   Genes: WP_077405046.1 and WP_077405520.1 and WP_077407184.1 and WP_077407187.1

41. Malonyl-CoA-ACP transacylase (MCOATA), EC 2.3.1.86
   Acyl carrier protein + Malonyl-CoA ⇌ CoA + Malonyl-[acyl-carrier protein]  (cytosol)
   Genes: WP_077403647.1 or (WP_010130751.1 and WP_077403647.1)

42. Beta-ketoacyl-ACP synthase (KAS14), EC 2.3.1.86
   Acetyl-ACP + H+ + Malonyl-[acyl-carrier protein] → Acyl carrier protein + Acetoacetyl-ACP + CO2  (cytosol)
   Genes: WP_077402610.1 or WP_077403640.1 or WP_077406548.1 or WP_077407413.1

43. Acetyl-CoA ACP transacylase (ACOATA), EC 2.3.1.86
   Acyl carrier protein + Acetyl-CoA ⇌ Acetyl-ACP + CoA  (cytosol)
   Genes: WP_077402610.1 or WP_077406548.1 or WP_077407413.1 or (WP_010130751.1 and WP_077407413.1)

44. Beta-ketoacyl-ACP synthase (2) (KAS15), EC 2.3.1.180
   Acetyl-CoA + H+ + Malonyl-[acyl-carrier protein] → Acetoacetyl-ACP + CO2 + CoA  (cytosol)
   Genes: WP_077407413.1

45. 3-hydroxy-myristoyl-ACP synthesis (KAS16)
   Dodecanoyl-ACP (n-C12:0ACP) + 2 H+ + Malonyl-[acyl-carrier protein] + NADPH → (R)-3-Hydroxytetradecanoyl-[acyl-carrier protein] + Acyl carrier protein + CO2 + NADP+  (cytosol)
   Genes: (WP_077403640.1 and WP_077404773.1) or (WP_077404773.1 and WP_077406548.1)

46. Malonyl-ACP decarboxylase (MACPD), EC 4.1.1.87
   H+ + Malonyl-[acyl-carrier protein] → Acetyl-ACP + CO2  (cytosol)
   Genes: WP_077406548.1 or WP_077407413.1

47. Acetyl-CoA C-acyltransferase (decanoyl-CoA) (r) (ACACT5r), EC 2.3.1.9
   3-Oxododecanoyl-CoA + CoA → Acetyl-CoA + Decanoyl-CoA (n-C10:0CoA)  (cytosol)
   Genes: WP_077404898.1

48. 3-hydroxyacyl-CoA dehydrogenase (3-oxododecanoyl-CoA) (HACD5), EC 1.1.1.35
   3-Oxododecanoyl-CoA + H+ + NADH ⇌ (S)-3-Hydroxydodecanoyl-CoA + NAD+  (cytosol)
   Genes: WP_077402613.1

49. 3-hydroxyacyl-CoA dehydrogenase (3-oxododecanoyl-CoA) (HACD5i), EC 1.1.1.35
   (S)-3-Hydroxydodecanoyl-CoA + NAD+ → 3-Oxododecanoyl-CoA + H+ + NADH  (cytosol)
   Genes: WP_077399699.1 or WP_077402613.1 or WP_077404889.1

50. 3-hydroxyacyl-CoA dehydrogenase (3-oxooctadecanoyl-CoA), peroxisomal (HACD8), EC 1.1.1.35
   3-Oxooctadecanoyl-CoA + H+ + NADH ⇌ (S)-3-Hydroxyoctadecanoyl-CoA + NAD+  (cytosol)
   Genes: WP_077402613.1

51. 3-hydroxyacyl-CoA dehydrogenase (3-oxooctadecanoyl-CoA) (HACD8i), EC 1.1.1.35
   (S)-3-Hydroxyoctadecanoyl-CoA + NAD+ → 3-Oxooctadecanoyl-CoA + H+ + NADH  (cytosol)
   Genes: WP_077399699.1 or WP_077402613.1

Genes: WP_077404828.1, WP_077404898.1, WP_077405046.1, WP_077405520.1, WP_077407184.1, WP_077407187.1, WP_077402518.1, WP_077403572.1, WP_077403881.1, WP_077404756.1, WP_077404767.1, WP_077404864.1, WP_077405703.1, WP_077402610.1, WP_077406548.1, WP_077407413.1, WP_010130751.1, WP_077399699.1, WP_077402141.1, WP_077402613.1, WP_077403439.1, WP_077404190.1, WP_077406378.1, WP_077404759.1, WP_077404889.1, WP_077403640.1, WP_077404773.1, WP_010132868.1, WP_077405930.1, WP_077403647.1